Clusters of the STRING functional association network
Organism: Shigella dysenteriae Sd197
Each line gives the genes, then the name.

gspC, gspD, gspE, gspF, gspG, gspH, gspI, gspJ, gspK, gspL, gspM -> Protein transport across the cell outer membrane
gspE, gspF, gspG, gspI, gspJ, gspK -> Protein transport across the cell outer membrane
hofB, ppdD, ppdC, ygdB, ppdB, ppdA -> Prokaryotic N-terminal methylation site, and Type II secretion system protein GspE, N-terminal
SDY_3683, yrfD, yrfC, yrfB, yrfA -> Mixed, incl. Pilus
pdxY, pdxH, ydhA, pdxK, yggW, yggU, yggT, yggR, yggS, yhfA -> Mixed, incl. Pyridoxal phosphate metabolic process, and OsmC/Ohr family
yggW, yggU, yggT, yggR, yggS -> Mixed, incl. HemN, C-terminal, and Alanine racemase, N-terminal
aroP, SDY_2734, SDY_2735, SDY_2819, SDY_2820, yfiK, mutH, SDY_3049, SDY_3050, Tas, yicG -> Mostly uncharacterized, incl. Glycine transporter, and Protein of unknown function DUF903
aroP, mutH, SDY_3049, SDY_3050, Tas, yicG -> Mixed, incl. Glycine transporter, and Protein of unknown function DUF903
fhuA, fhuC, fhuD, fhuB, yadT, entD, fepA, fes, ybdZ, entF, fepC, fepG, fepD, ybdA, fepB, entC, entE, entB, entA, ybdB, ybiN, ybiM, SDY_0792, SDY_0793, SDY_0794, ybiX, ybiI, iroN, iroE, iroD, iroC, iroB, prrA, modD, SDY_1237, SDY_1239, SDY_1240, SDY_1241, SDY_1242, SDY_1243, tonB, btuD, btuC, SDY_1953, SDY_1954, fhuE, exbB, exbD, shuV, shuU, shuT, shuA, shuS, fecE, fecD, fecC, fecA, fecI, fhuF -> Mixed, incl. Iron ion transport, and ABC transporter, permease protein, BtuC-like
fhuA, fhuC, fhuD, fhuB, yadT, entD, fepA, fes, ybdZ, entF, fepC, fepG, fepD, ybdA, fepB, entC, entE, entB, entA, ybdB, iroN, iroE, iroD, iroC, iroB, prrA, modD, SDY_1237, SDY_1239, SDY_1240, SDY_1241, SDY_1242, SDY_1243, tonB, btuD, btuC, SDY_1953, SDY_1954, fhuE, exbB, exbD, shuV, shuU, shuT, shuA, shuS, fecE, fecD, fecC, fecA, fecI, fhuF -> Mixed, incl. Iron ion transport, and ABC transporter, permease protein, BtuC-like
fhuA, entD, fepA, fes, ybdZ, entF, fepC, fepG, fepD, ybdA, fepB, entC, entE, entB, entA, ybdB, iroN, iroE, iroD, iroC, iroB, tonB, SDY_1953, SDY_1954, fhuE, exbB, exbD, fecA, fecI, fhuF -> Mixed, incl. Siderophore transmembrane transport, and Biosynthesis of siderophore group nonribosomal peptides
entD, fepA, fes, ybdZ, entF, fepC, fepG, fepD, ybdA, fepB, entC, entE, entB, entA, ybdB, iroN, SDY_1953 -> Mixed, incl. Biosynthesis of siderophore group nonribosomal peptides, and Siderophore transmembrane transport
entD, fepA, fes, ybdZ, entF, entC, entE, entB, entA, ybdB, iroN, SDY_1953 -> Biosynthesis of siderophore group nonribosomal peptides, and TonB-dependent siderophore receptor
entD, entC, entE, entB, entA -> Biosynthesis of siderophore group nonribosomal peptides
fepC, fepG, fepD, ybdA, fepB -> FecCD transport family, and Organic hydroxy compound transport
secA, secF, secD, yajC, tgt, queA, ffh, secG, prlA, ftsY, secE, secB, yidC -> Protein export
fhuA, tonB, exbB, exbD, fhuF -> Siderophore transmembrane transport, and Biopolymer transport protein ExbD/TolR
fhuC, fhuD, fhuB, yadT, prrA, modD, SDY_1237, SDY_1239, SDY_1240, SDY_1241, SDY_1242, SDY_1243, btuD, btuC, shuV, shuU, shuT, shuA, shuS, fecE, fecD, fecC -> Mixed, incl. ABC transporter, permease protein, BtuC-like, and ABC transporter periplasmic binding domain
fhuC, fhuD, fhuB, yadT, btuD, btuC, shuV, shuU, shuT, shuA, shuS, fecE, fecD, fecC -> Mixed, incl. ABC transporter, permease protein, BtuC-like, and Periplasmic binding protein
fhuC, fhuD, fhuB, yadT, btuD, btuC -> Cobalamin transport, and Periplasmic binding protein
secA, yajC, secG, prlA, secE, yidC -> Translocation
shuV, shuU, shuT, shuA, shuS -> Mixed, incl. Haemin-degrading HemS.ChuX domain, and Periplasmic binding protein
prrA, modD, SDY_1237, SDY_1239, SDY_1240, SDY_1241, SDY_1242, SDY_1243 -> Mixed, incl. ABC transporter periplasmic binding domain, and ABC 3 transport family
SDY_0792, SDY_0793, SDY_0794, ybiX, ybiI -> Mixed, incl. Dioxygenase, and Zinc finger, DksA/TraR C4-type
ybgR, ybiR, SDY_0779, SDY_0940, SDY_1033, yebL, yebM, yebI, zntB, sitD, sitC, sitB, sitA, yobD, mntP, mntH, ygiE, yhdM, yhdN, zntA, yhgA, yhgG, feoB, feoA, yiiP, yjbK -> Mixed, incl. Zinc ion transport, and ABC transporter, TroCD-like
ybgR, SDY_0940, SDY_1033, yebL, yebM, yebI, zntB, sitD, sitC, sitB, sitA, mntH, ygiE, zntA, yhgA, yhgG, feoB, feoA, yiiP, yjbK -> Mixed, incl. Zinc ion transport, and ABC transporter, TroCD-like
ybgR, zntB, mntH, ygiE, zntA, yiiP -> Zinc ion transport, and P-type ATPase, subfamily IB
SDY_1033, yebL, yebM, yebI, sitD, sitC, sitB, sitA -> ABC transporter, TroCD-like, and Adhesion lipoprotein
yabN, yadP, ybaE, aroM, yaiW, sbmA, yaiH, ybiP, yccC, yccY, yccZ, ymcA, ymcB, ymcC, ymcD, mtfA, yebE, SDY_1154, SDY_1155, spy, slyA, SDY_1866, SDY_1867, SDY_1868, SDY_1869, ycfJ, ybjX, ybjD, SDY_2521, fadL, SDY_2649, sseB, csiE, hcaT, iap, yqfB, yqjH, yqjI, yhhS, yiiR, yicH, yjbA, yjbG, yjbF, yiaH, SDY_4540, yhjD, yhjE, yhjG -> Mostly uncharacterized, incl. Suppression of phagosomal maturation, and YmcC-like superfamily
yabN, yadP, ybaE, aroM, yaiW, sbmA, yaiH, ybiP, yccC, yccY, yccZ, ymcA, ymcB, ymcC, ymcD, mtfA, yebE, SDY_1154, SDY_1155, spy, slyA, SDY_1866, SDY_1867, SDY_1868, SDY_1869, ycfJ, ybjX, ybjD, SDY_2521, fadL, SDY_2649, sseB, csiE, hcaT, iap, yqfB, yqjH, yqjI, yhhS, yiiR, yjbA, yjbG, yjbF, yiaH -> Mostly uncharacterized, incl. YmcC-like superfamily, and Fusaric acid resistance protein family
yabN, yadP, ybaE, aroM, yaiW, sbmA, yaiH, ybiP, yccC, yccY, yccZ, ymcA, ymcB, ymcC, ymcD, mtfA, yebE, spy, ycfJ, ybjX, ybjD, fadL, SDY_2649, sseB, csiE, hcaT, iap, yiiR, yjbA, yjbG, yjbF, yiaH -> Mostly uncharacterized, incl. YmcC-like superfamily, and Capsule biosynthesis GfcC-like, C-terminal
yabN, yadP, ybaE, aroM, yaiH, mtfA, yebE, spy, ycfJ, ybjD, fadL, SDY_2649, sseB, csiE, hcaT, iap, yiiR, yiaH -> Mostly uncharacterized, incl. Sugar transport-related sRNA regulator N-term, and TerB-like
yabN, ybaE, aroM, yebE, spy, SDY_2649, sseB, hcaT, iap, yiiR, yiaH -> Mixed, incl. Sugar transport-related sRNA regulator N-term, and TerB-like
aroM, SDY_2649, sseB, iap, yiaH -> Mixed, incl. Asp/Glu racemase, and Acyltransferase family
yadP, yaiH, ybjD, fadL, csiE -> Mixed, incl. Beta-lactamase, and RNA ligase activity
yccC, yccY, yccZ, ymcA, ymcB, ymcC, ymcD -> Mixed, incl. AAA domain, and SLBB domain
SDY_1154, SDY_1155, slyA, SDY_1866, SDY_1867, SDY_1868, SDY_1869, SDY_2521, yqfB, yqjH, yqjI, yhhS -> Mixed, incl. Fusaric acid resistance protein family, and Protein of unknown function DUF1656
slyA, SDY_1866, SDY_1867, SDY_1868, SDY_1869 -> Fusaric acid resistance protein family, and Protein of unknown function DUF1656
yicH, SDY_4540, yhjD, yhjE, yhjG -> AsmA, and Virulence factor BrkB
ydcG, yceK, mdoH, mdoG, ymdD, yfdC, SDY_2856, SDY_2857, ygaP, yhcO, yhcP, yhcQ, yhcR -> Mixed, incl. Glucan biosynthetic process, and HTH ArsR-type DNA-binding domain
